DNA damage response > nucleotide excision repair (NER) > multi-functional TFIIh complex > core module > subunit TFB5
Magnolia biondii, MapMan bin assignment (PLAZA 5.0)

Identifier: 14.6.3.2.7
Parent bin: DNA damage response > nucleotide excision repair (NER) > multi-functional TFIIh complex > core module

Genes assigned to this bin (1):
- MBI12_g10752_MAGBIO
